Bacteriochlorophyll biosynthesis (light-independent) in Rhabdonatronobacter sediminivivens

Class: Porphyrin-containing compound metabolism. Proteins placed by automatic annotation (unreviewed entries).

Member: ferredoxin:protochlorophyllide reductase (ATP-dependent) (EC 1.3.7.7). Genes: bchB (HUK65_00435, A0A7Z0HW11), bchL (HUK65_00445, A0A7Z0HW22), bchN (HUK65_00430, A0A7Z0HWI3)
  chlorophyllide a + oxidized 2[4Fe-4S]-[ferredoxin] + 2 ADP + 2 phosphate = protochlorophyllide a + reduced 2[4Fe-4S]-[ferredoxin] + 2 ATP + 2 H2O [RHEA:28202]
Member: magnesium-protoporphyrin IX monomethyl ester (oxidative) cyclase (EC 1.14.13.81). Genes: acsF (HUK65_00480, A0A7Z0KW76)
  Mg-protoporphyrin IX 13-monomethyl ester + 3 NADPH + 3 O2 + 2 H(+) = 3,8-divinyl protochlorophyllide a + 3 NADP(+) + 5 H2O [RHEA:33235]
